Ascorbate and aldarate metabolism - Desulfarculus baarsii
KEGG pathway dbr00053
Organism: Desulfarculus baarsii (Prokaryotes > Bacteria > Thermodesulfobacteriota > Desulfarculus)
Derived from the reference map by orthology, which does not show that the pathway is active here.
Class: Metabolism > Carbohydrate metabolism

## UDP-GlcA/GalA biosynthesis, UDP-Glc => UDP-GlcA => UDP-GalA (module M00999, complete in this genome)
Step 1: UDP-glucose => UDP-glucuronate. UDP-glucose + H2O + 2 NAD+ <=> UDP-glucuronate + 2 NADH + 2 H+ (R00286, EC 1.1.1.22). Catalysed by UDPglucose 6-dehydrogenase: Deba_2080.
Step 2: UDP-glucuronate <=> UDP-D-galacturonate (R01385, EC 5.1.3.6). Catalysed by UDP-glucuronate 4-epimerase: Deba_2773.

## Further reactions
D-Glucuronolactone <=> D-Glucarate. D-Glucuronolactone + NAD+ + 2 H2O <=> D-Glucarate + NADH + H+ (R02957, EC 1.2.1.3). Catalysed by aldehyde dehydrogenase (NAD+): Deba_1258.
2,5-Dioxopentanoate <=> 2-Oxoglutarate. 2,5-Dioxopentanoate + NADP+ + H2O <=> 2-Oxoglutarate + NADPH + H+ (R00264, EC 1.2.1.3). Catalysed by aldehyde dehydrogenase (NAD+): Deba_1258.

## Compounds on the reference map, across all species
Pyruvate; 2-Oxoglutarate; UDP-glucose; Ascorbate; GDP-mannose; myo-Inositol; UDP-glucuronate; D-Glucuronate; D-Arabinose; D-Xylulose 5-phosphate; L-Arabinose; D-Galacturonate; 2,5-Dioxopentanoate; L-Arabinonate; D-Tagaturonate; UDP-D-galacturonate; 3-Dehydro-L-gulonate; D-Arabinono-1,4-lactone; 5-Dehydro-4-deoxy-D-glucarate; 2-Dehydro-3-deoxy-L-arabinonate; L-Gulonate; D-Glucarate; D-Arabinonate; D-Galactarate; L-Gulono-1,4-lactone; Monodehydroascorbate; L-Ribulose 5-phosphate; L-Arabinono-1,4-lactone; L-Galactono-1,4-lactone; 2-Hydroxy-3-oxopropanoate; Threonate; L-Galactose; GDP-L-galactose; D-Glucuronolactone; beta-D-Glucuronoside; 3-Dehydro-L-threonate; L-xylo-Hexulonolactone; L-Xylulose 5-phosphate; 2-Dehydro-3-deoxy-D-xylonate; 2-Dehydro-3-deoxy-D-glucarate; 1-Phospho-alpha-D-galacturonate; (4R,5S)-4,5,6-Trihydroxy-2,3-dioxohexanoate; D-Glucuronate 1-phosphate; L-Xylonate; L-Lyxonate; Dehydroascorbate; Dehydro-D-arabinono-1,4-lactone; 3-Dehydro-L-gulonate 6-phosphate; L-Gulose; L-Gulose 1-phosphate; GDP-L-gulose; beta-L-Galactose 1-phosphate; L-Galactonate; L-Ascorbate 6-phosphate; D-Galactaro-1,5-lactone; D-Galactaro-1,4-lactone; L-Galactono-1,5-lactone

## Modules complete in this genome
UDP-GlcA/GalA biosynthesis, UDP-Glc => UDP-GlcA => UDP-GalA (M00999)

## Related pathways
Citrate cycle (TCA cycle); Pentose and glucuronate interconversions; Fructose and mannose metabolism; Amino sugar and nucleotide sugar metabolism; Glyoxylate and dicarboxylate metabolism
